Organism: Schizophyllum amplum. Proteins placed by automatic annotation (unreviewed entries).

Other members. Genes: BD626DRAFT_398579 (A0A550CN75)

Pathway: L-phenylalanine biosynthesis (amino-acid biosynthesis) in Schizophyllum amplum.
